ADP signalling through P2Y purinoceptor 1

Organism: Saccharomyces cerevisiae
Source: Reactome R-SCE-418592; GO: platelet activation (GO:0030168)

Inferred computationally, by protein orthology, from the curated human pathway; names of forms and residue numbers follow that pathway's proteins.

Evidence (PubMed): 9442040, 16466948, 11413156

Parent pathway: Signal amplification

Steps:

Step 1. Phosphorylation of cPLA2 by MAPK p38 alpha
Inputs: 2 ATP [cytosol] + Homologues of PLA2G4A [cytosol]
Outputs: 2 ADP [cytosol] + Homologues of p-S505,S727-PLA2G4A [endoplasmic reticulum membrane]
Catalyst: p-T180,Y182-MAPK14 (HOG1) [cytosol], protein serine/threonine kinase activity (EC 2.7.11.-)
Where:
  Homologues of PLA2G4A = any of PLB1(1-749), SPO1(1-749), PLB2(1-749), PLB3(1-749)
  Homologues of p-S505,S727-PLA2G4A = any of phospho-PLB1, phospho-SPO1, phospho-PLB2, phospho-PLB3
  phospho-PLB1: with O-phospho-L-serine at 505, O-phospho-L-serine at 727
  phospho-SPO1: with O-phospho-L-serine at 505, O-phospho-L-serine at 727
  phospho-PLB2: with O-phospho-L-serine at 505, O-phospho-L-serine at 727
  phospho-PLB3: with O-phospho-L-serine at 505, O-phospho-L-serine at 727
  p-T180,Y182-MAPK14 (HOG1): with O-phospho-L-threonine at 180, O4'-phospho-L-tyrosine at 182
Evidence (PubMed): 7782348, 8381049, 7592775, 9468497, 8761473, 8910365
Leads on, in another pathway, to: Phospho-cPLA2 translocates to membranes when intracellular calcium levels increase (in phospho-PLA2 pathway)

Genes (5): HOG1, PLB1, PLB2, PLB3, SPO1